# Wnt signaling pathway - Hippoglossus stenolepis (Pacific halibut)
KEGG pathway hsp04310
Organism: Hippoglossus stenolepis (Pacific halibut) (Eukaryotes > Animals > Fishes > other Teleostei)
Projected from a reference pathway through KEGG orthologs, so not all of it need apply to this organism.
Class: Environmental Information Processing > Signal transduction

Wnt proteins are secreted morphogens that are required for basic developmental processes, such as cell-fate specification, progenitor-cell proliferation and the control of asymmetric cell division, in many different species and organs. There are at least three different Wnt pathways: the canonical pathway, the planar cell polarity (PCP) pathway and the Wnt/Ca2+ pathway. In the canonical Wnt pathway, the major effect of Wnt ligand binding to its receptor is the stabilization of cytoplasmic beta-catenin through inhibition of the bea-catenin degradation complex. Beta-catenin is then free to enter the nucleus and activate Wnt-regulated genes through its interaction with TCF (T-cell factor) family transcription factors and concomitant recruitment of coactivators. Planar cell polarity (PCP) signaling leads to the activation of the small GTPases RHOA (RAS homologue gene-family member A) and RAC1, which activate the stress kinase JNK (Jun N-terminal kinase) and ROCK (RHO-associated coiled-coil-containing protein kinase 1) and leads to remodelling of the cytoskeleton and changes in cell adhesion and motility. WNT-Ca2+ signalling is mediated through G proteins and phospholipases and leads to transient increases in cytoplasmic free calcium that subsequently activate the kinase PKC (protein kinase C) and CAMKII (calcium calmodulin mediated kinase II) and the phosphatase calcineurin.

[Interactions and regulation (reference wiring, genes placed by orthology)]
* rspo1 group (rspo1, rspo4, rspo2, rspo3, 118099550 [RSPO3]) is linked to lgr4/lgr6/118101553 [LGR5] (relation type not given).
* rspo1 group inhibits 118122046 [RNF43] and znrf3.
* znrf3 inhibits fzd2 group (fzd2, fzd3a, fzd3b, fzd4, fzd8a, fzd5, fzd6, fzd1, fzd9b, fzd10, 118113477 [FZD3], 118118325 [FZD5_8], 118119825 [FZD1_7]).
* fzd2 group acts indirectly on 118106596 [DVL].
* 118106596 [DVL] inhibits gsk3ba.
* 118106596 [DVL] binds csnk2a2b group (csnk2a2b, csnk2b, 118104780 [CSNK2A], 118109894 [CSNK2A], 118113994 [CSNK2A], 118114210 [CSNK2B]).
* gsk3ba binds 118114150 [FRAT2].
* gsk3ba inhibits ctnnb1/118124788 [CTNNB1] by phosphorylation.
* 118114150 [FRAT2] binds 118106596 [DVL].
* ctnnb1/118124788 [CTNNB1] activates tcf7 group (tcf7, tcf7l1b, tcf7l1a, tcf7l2, lef1, 118102942 [TCF7]).
* tcf7 group induces expression of myca/mych, jun/june/118117519 [JUN], ccnd1 group (ccnd1, ccnd2a, ccndx, ccnd3, 118110121 [CCND1], 118101630 [CCND2]) and ppardb.
* 118122046 [RNF43] inhibits fzd2 group.
* 118110452 [PORCN]/118111054 [PORCN] activates wnt2ba group (wnt2ba, wnt2, wnt3, wnt3a, wnt4, wnt4b, wnt5b, wnt5a, wnt6b, wnt7ba, wnt7aa, wnt7bb, wnt7ab, wnt8b, wnt9a, wnt9b, wnt10b, wnt10a, wnt11, wnt16, wnt1, 118111528 [WNT2]).
* wnt2ba group activates fzd2 group and lrp6/lrp5.
* lrp6/lrp5 binds fzd2 group.
* dand5 inhibits wnt2ba group.
* notum2/notum1a/notum1b inhibits wnt2ba group.
* sfrp1a group (sfrp1a, sfrp2l, sfrp2, frzb, sfrp5) inhibits wnt2ba group and fzd2 group.
* cxxc4/118102913 [IDAX] inhibits 118106596 [DVL].
* prkacbb group (prkacbb, prkacba, prkacaa, 118123348 [PKA]) binds psen1.
* prkacbb group inhibits gsk3ba.
* prkacbb group phosphorylates ctnnb1/118124788 [CTNNB1].
* psen1 activates ctnnb1/118124788 [CTNNB1].
* csnk1a1 binds axin1 group (axin1, 118121858 [AXIN1], 118123519 [AXIN2], 118125190 [AXIN2]) and ctnnb1/118124788 [CTNNB1].
* axin1 group binds csnk1e/118123498 [CSNK1E], 118106596 [DVL], gsk3ba, apc2/apc and ctnnb1/118124788 [CTNNB1].
* apc2/apc binds ctnnb1/118124788 [CTNNB1] and 118106596 [DVL].
* map3k7/118116505 [MAP3K7] phosphorylates nlk1.
* nlk1 inhibits tcf7 group by phosphorylation.
* sirt1 inhibits ctnnb1/118124788 [CTNNB1].
* chd8 inhibits ctnnb1/118124788 [CTNNB1].
* ruvbl1 binds tcf7 group and ctnnb1/118124788 [CTNNB1].
* smad10a group (smad10a, smad4a, 118114354 [SMAD4], 118115002 [SMAD4]) activates tcf7 group.
* crebbpa group (crebbpa, ep300b, crebbpb, 118100302 [EP300]) binds tcf7 group.
* sost inhibits lrp6/lrp5.
* bambia activates lrp6/lrp5 and fzd2 group by binding.
* bambia activates 118106596 [DVL].
* apcdd1l/118117334 [APCDD1] inhibits wnt2ba group and lrp6/lrp5.
* nkd1/nkd2b activates 118106596 [DVL].
* nkd1/nkd2b inhibits 118106596 [DVL].
* 118106596 [DVL] acts indirectly on rac1b group (rac1b, rac2, rac3a, 118100454 [RAC1], 118100767 [RAC3]).
* 118106596 [DVL] binds 118103239 [VANGL]/118119572 [VANGL] and prickle1b group (prickle1b, prickle2b, prickle1a, prickle3, 118110472 [PRICKLE]).
* prickle1b group binds 118103239 [VANGL]/118119572 [VANGL].
* rac1b group activates mapk10 group (mapk10, mapk8b, mapk9, mapk8a).
* senp2 inhibits 118106596 [DVL].
* tp53 acts indirectly on siah1.
* siah1 binds 118118341 [CACYBP] and ctnnb1/118124788 [CTNNB1].
* 118118341 [CACYBP] binds skp1.
* skp1 binds tbl1x/118117712 [TBL1]/118120774 [TBL1].
* tbl1x/118117712 [TBL1]/118120774 [TBL1] binds apc2/apc.
* tbl1x/118117712 [TBL1]/118120774 [TBL1] ubiquitinates ctnnb1/118124788 [CTNNB1].
* apc2/apc binds skp1.
* fbxw11a ubiquitinates ctnnb1/118124788 [CTNNB1].
* fbxw11a binds skp1.
* skp1 binds 118098323 [CUL1].
* 118098323 [CUL1] binds rbx1.
* ctnnbip1 inhibits ctnnb1/118124788 [CTNNB1].
* sox17 inhibits tcf7 group.
* ctbp2l group (ctbp2l, ctbp1, ctbp2a, 118112090 [CTBP]) inhibits tcf7 group.
* tle3b group (tle3b, tle3a, tle2a, tle2b, 118115196 [GRO], 124852471 [GRO]) inhibits tcf7 group.
* ctnnd2a/ctnnd2b inhibits tcf7 group.
* 118110576 [RHOA]/118110812 [RHOA] acts indirectly on mapk10 group.
* 118110576 [RHOA]/118110812 [RHOA] dissociates from 118116978 [DAAM].
* 118110576 [RHOA]/118110812 [RHOA] activates rock2a/118099269 [ROCK2].
* 118116978 [DAAM] binds 118106596 [DVL].
* wnt11 activates fzd2 group.
* fzd2 group binds gpc4, ror1/ror2 and ryk.
* invs binds 118106596 [DVL].
* wnt5b/wnt5a activates fzd2 group.
* fzd2 group acts indirectly on plcb1l group (plcb1l, plcb3, plcb2, 118099588 [PLCB], 118119037 [PLCB]).
* plcb1l group is linked to camk2b2 group (camk2b2, camk2d1, camk2d2, camk2g2, camk2a, 118100174 [CAMK2], 118114541 [CAMK2]), ppp3cb group (ppp3cb, ppp3cca, ppp3ca, ppp3ccb, ppp3r1b, 118102577 [PPP3C], 118118945 [PPP3R]) and prkcab group (prkcab, prkcg, 118117698 [PRKCA], 118121712 [PRKCB], 118123258 [PRKCB]) via Calcium cation.
* ppp3cb group dephosphorylates nfatc1 group (nfatc1, nfatc2a, nfatc3b, nfatc3a, nfatc4, 118114042 [NFATC1], 118105503 [NFATC2]).

[Genes]
* 118110452: protein-serine O-palmitoleoyltransferase porcupine-like [K00181; EC 2.3.1.250]
* 118111054: protein-serine O-palmitoleoyltransferase porcupine [K00181; EC 2.3.1.250]
* wnt2ba (118105465): wingless-type MMTV integration site family, member 2 [K00182]
* wnt2 (118109565): wingless-type MMTV integration site family, member 2 [K00182]
* 118111528: wingless-type MMTV integration site family, member 2 [K00182]
* wnt3 (118100665): wingless-type MMTV integration site family, member 3 [K00312]
* wnt3a (118117909): wingless-type MMTV integration site family, member 3 [K00312]
* wnt4 (118102260): wingless-type MMTV integration site family, member 4 [K00408]
* wnt4b (118113262): wingless-type MMTV integration site family, member 4 [K00408]
* wnt5b (118101643): wingless-type MMTV integration site family, member 5 [K00444]
* wnt5a (118111405): wingless-type MMTV integration site family, member 5 [K00444]
* wnt6b (118120291): wingless-type MMTV integration site family, member 6 [K00445]
* wnt7ba (118101680): wingless-type MMTV integration site family, member 7 [K00572]
* wnt7aa (118101886): wingless-type MMTV integration site family, member 7 [K00572]
* wnt7bb (118109397): wingless-type MMTV integration site family, member 7 [K00572]
* wnt7ab (118111681): wingless-type MMTV integration site family, member 7 [K00572]
* wnt8b (118119091): protein Wnt-8b [K00714]
* wnt9a (118118144): wingless-type MMTV integration site family, member 9 [K01064]
* wnt9b (118122886): wingless-type MMTV integration site family, member 9 [K01064]
* wnt10b (118111107): wingless-type MMTV integration site family, member 10 [K01357]
* wnt10a (118120569): wingless-type MMTV integration site family, member 10 [K01357]
* wnt11 (118121676): wingless-type MMTV integration site family, member 11 [K01384]
* wnt16 (118101835): wingless-type MMTV integration site family, member 16 [K01558]
* dand5 (118125690): cerberus 1 [K01645]
* apc2 (118120856): adenomatous polyposis coli protein 2 [K02085]
* apc (118125430): adenomatous polyposis coli protein [K02085]
* ctnnb1 (118113766): catenin beta 1 [K02105]
* 118124788: catenin beta 1 [K02105]
* 118121858: axin 1 [K02157]
* axin1 (118123910): axin 1 [K02157]
* sfrp1a (118115279): secreted frizzled-related protein 1 [K02166]
* sfrp2l (118106113): secreted frizzled-related protein 2 [K02176]
* sfrp2 (118115247): secreted frizzled-related protein 2 [K02176]
* sfrp5 (118118734): secreted frizzled-related protein 5 [K02222]
* fzd2 (118123628): frizzled 2 [K02235]
* fzd3a (118099818): frizzled 3 [K02329]
* 118113477: frizzled 3 [K02329]
* fzd3b (124852247): frizzled 3 [K02329]
* 118106596: segment polarity protein dishevelled homolog DVL-3-like [K02353]
* fzd4 (118105902): frizzled 4 [K02354]
* fzd8a (118098861): frizzled 5/8 [K02375]
* 118118325: frizzled 5/8 [K02375]
* fzd5 (118120576): frizzled 5/8 [K02375]
* fzd6 (118113953): frizzled 6 [K02376]
* fzd1 (118114066): frizzled 1/7 [K02432]
* 118119825: frizzled 1/7 [K02432]
* 118102942: transcription factor 7 isoform X1 [K02620]
* tcf7 (118121778): transcription factor 7 isoform X1 [K02620]
* 118117698: protein kinase C alpha type isoform X1 [K02677; EC 2.7.11.13]
* prkcab (118123848): protein kinase C alpha type isoform X1 [K02677; EC 2.7.11.13]
* fzd9b (118106441): frizzled 9/10 [K02842]
* fzd10 (118115553): frizzled 9/10 [K02842]
* lrp6 (118101333): low density lipoprotein receptor-related protein 5/6 [K03068]
* lrp5 (118109880): low density lipoprotein receptor-related protein 5/6 [K03068]
* gsk3ba (118119791): glycogen synthase kinase-3 beta isoform X2 [K03083; EC 2.7.11.26]
* skp1 (118121781): S-phase kinase-associated protein 1 [K03094]
* 118114150: frequently rearranged in advanced T-cell lymphomas 2 [K03096]
* 118104780: casein kinase II subunit alpha isoform X1 [K03097; EC 2.7.11.1]
* 118109894: casein kinase II subunit alpha' isoform X1 [K03097; EC 2.7.11.1]
* csnk2a2b (118110079): casein kinase II subunit alpha' isoform X1 [K03097; EC 2.7.11.1]
* 118113994: casein kinase II subunit alpha [K03097; EC 2.7.11.1]
* 118114210: casein kinase II subunit beta-like [K03115]
* csnk2b (118124422): casein kinase II subunit beta [K03115]
* wnt1 (118110464): wingless-type MMTV integration site family, member 1 [K03209]
* nkd1 (118110456): naked cuticle [K03213]
* nkd2b (118114363): naked cuticle [K03213]
* 118102913: CXXC-type zinc finger protein 5 [K03344]
* cxxc4 (118122389): CXXC-type zinc finger protein 4 [K03344]
* senp2 (118116935): sentrin-specific protease 2 isoform X1 [K03345; EC 3.4.22.68]
* 118098323: cullin-1 [K03347]
* fbxw11a (118112053): F-box and WD repeat domain-containing 11-A isoform X1 [K03362]
* rbx1 (118122773): E3 ubiquitin-protein ligase RBX1 [K03868; EC 2.3.2.32]
* 118101553: leucine-rich repeat-containing G protein-coupled receptor 5 [K04308]
* lgr4 (118108568): leucine-rich repeat-containing G protein-coupled receptor 4 [K04309]
* prkacbb (118117870): protein kinase, cAMP-dependent, catalytic, beta b isoform X1 [K04345; EC 2.7.11.11]
* prkacba (118121305): protein kinase, cAMP-dependent, catalytic, beta a isoform X1 [K04345; EC 2.7.11.11]
* prkacaa (118123233): protein kinase, cAMP-dependent, catalytic, alpha, genome duplicate a isoform X1 [K04345; EC 2.7.11.11]
* 118123348: cAMP-dependent protein kinase catalytic subunit alpha [K04345; EC 2.7.11.11]
* 118102577: serine/threonine-protein phosphatase 2B catalytic subunit alpha isoform isoform X1 [K04348; EC 3.1.3.16]
* ppp3cb (118112713): serine/threonine-protein phosphatase 2B catalytic subunit beta isoform isoform X1 [K04348; EC 3.1.3.16]
* ppp3cca (118115697): protein phosphatase 3, catalytic subunit, gamma isozyme, a isoform X1 [K04348; EC 3.1.3.16]
* ppp3ca (118121862): serine/threonine-protein phosphatase 2B catalytic subunit alpha isoform isoform X1 [K04348; EC 3.1.3.16]
* ppp3ccb (118125882): protein phosphatase 3, catalytic subunit, gamma isozyme, b isoform X1 [K04348; EC 3.1.3.16]
* myca (118098820): transcriptional regulator Myc-A [K04377]
* mych (118104858): myelocytomatosis oncogene homolog [K04377]
* 118123519: axin-2 isoform X1 [K04385]
* 118125190: axin-2 [K04385]
* 118100454: ras-related C3 botulinum toxin substrate 1 [K04392]
* rac1b (118123944): ras-related C3 botulinum toxin substrate 1b [K04392]
* map3k7 (118099311): mitogen-activated protein kinase kinase kinase 7 isoform X1 [K04427; EC 2.7.11.25]
* 118116505: mitogen-activated protein kinase kinase kinase 7 isoform X1 [K04427; EC 2.7.11.25]
* mapk10 (118098029): mitogen-activated protein kinase 10 isoform X1 [K04440; EC 2.7.11.24]
* mapk8b (118100088): mitogen-activated protein kinase 8 isoform X1 [K04440; EC 2.7.11.24]
* mapk9 (118112070): mitogen-activated protein kinase 9 [K04440; EC 2.7.11.24]
* mapk8a (118118847): mitogen-activated protein kinase 8 isoform X1 [K04440; EC 2.7.11.24]
* 118114042: nuclear factor of activated T-cells, cytoplasmic 1 isoform X1 [K04446]
* nfatc1 (118125071): nuclear factor of activated T-cells, cytoplasmic 1 isoform X1 [K04446]
* 118117519: transcription factor Jun [K04448]
* jun (118121433): transcription factor AP-1 [K04448]
* june (118125425): junE proto-oncogene, AP-1 transcription factor subunit [K04448]
* tp53 (118102319): cellular tumor antigen p53 [K04451]
* nlk1 (118123470): nemo-like kinase, type 1 [K04468; EC 2.7.11.24]
* tcf7l1b (118114860): transcription factor 7-like 1-B [K04490]
* tcf7l1a (118126041): transcription factor 7-like 1-A isoform X1 [K04490]
* tcf7l2 (118100785): transcription factor 7-like 2 isoform X1 [K04491]
* lef1 (118123659): lymphoid enhancer-binding factor 1 isoform X1 [K04492]
* ctnnbip1 (118111015): beta-catenin-interacting protein 1 (inhibitor of beta-catenin and Tcf-4) [K04493]
* chd8 (118117701): chromodomain-helicase-DNA-binding protein 8 isoform X1 [K04494; EC 5.6.2.-]
* sox17 (118098252): transcription factor SOX-17 [K04495]
* ctbp2l (118100235): C-terminal binding protein 2, like isoform X1 [K04496; EC 1.1.1.428]
* 118112090: C-terminal-binding protein 1 isoform X1 [K04496; EC 1.1.1.428]
* ctbp1 (118112484): C-terminal-binding protein 1 isoform X1 [K04496; EC 1.1.1.428]
* ctbp2a (118118970): C-terminal-binding protein 2a isoform X1 [K04496; EC 1.1.1.428]
* tle3b (118104659): groucho [K04497]
* tle3a (118109196): groucho [K04497]
* 118115196: groucho [K04497]
* tle2a (118120716): groucho [K04497]
* tle2b (118120717): groucho [K04497]
* 124852471: groucho [K04497]
* 118100302: histone acetyltransferase p300 isoform X1 [K04498; EC 2.3.1.48]
* crebbpa (118120237): CREB-binding protein isoform X1 [K04498; EC 2.3.1.48]
* ep300b (118122980): histone acetyltransferase p300 isoform X1 [K04498; EC 2.3.1.48]
* crebbpb (118123036): CREB binding protein b isoform X1 [K04498; EC 2.3.1.48]
* ruvbl1 (118104795): ruvB-like 1 [K04499; EC 5.6.2.4]
* 118114354: mothers against decapentaplegic homolog 4 [K04501]
* 118115002: mothers against decapentaplegic homolog 4 [K04501]
* smad10a (118124522): mothers against decapentaplegic homolog 4 [K04501]
* smad4a (118125601): mothers against decapentaplegic homolog 4 [K04501]
* 118110121: G1/S-specific cyclin-D1 isoform X1 [K04503]
* ccnd1 (118113286): G1/S-specific cyclin-D1 [K04503]
* ppardb (118110851): peroxisome proliferator-activated receptor delta b [K04504]
* psen1 (118116313): presenilin 1 [K04505; EC 3.4.23.-]
* siah1 (118109845): E3 ubiquitin-protein ligase Siah1 isoform X1 [K04506; EC 2.3.2.27]
* 118118341: calcyclin binding protein [K04507]
* 118117712: F-box-like/WD repeat-containing protein TBL1XR1 [K04508]
* tbl1x (118119614): F-box-like/WD repeat-containing protein TBL1X [K04508]
* 118120774: F-box-like/WD repeat-containing protein TBL1XR1 [K04508]
* 118103239: vang-like protein 1 isoform X1 [K04510]
* 118119572: vang-like protein 1 [K04510]
* prickle1b (118101809): prickle [K04511]
* prickle2b (118104579): prickle [K04511]
* prickle1a (118109238): prickle [K04511]
* 118110472: prickle [K04511]
* prickle3 (118111349): prickle [K04511]
* 118116978: disheveled-associated activator of morphogenesis 1 isoform X1 [K04512]
* 118110576: rho-related GTP-binding protein RhoA-D [K04513]
* 118110812: rho-related GTP-binding protein RhoA-C-like [K04513]
* camk2b2 (118098183): calcium/calmodulin-dependent protein kinase type II subunit beta isoform X2 [K04515; EC 2.7.11.17]
* 118100174: calcium/calmodulin-dependent protein kinase type II subunit gamma isoform X1 [K04515; EC 2.7.11.17]
* camk2d1 (118102207): calcium/calmodulin-dependent protein kinase type II delta 1 chain isoform X1 [K04515; EC 2.7.11.17]
* 118114541: LOW QUALITY PROTEIN: calcium/calmodulin-dependent protein kinase type II subunit beta [K04515; EC 2.7.11.17]
* camk2d2 (118115994): calcium/calmodulin-dependent protein kinase type II delta 2 chain isoform X1 [K04515; EC 2.7.11.17]
* camk2g2 (118119504): calcium/calmodulin-dependent protein kinase type II subunit gamma isoform X11 [K04515; EC 2.7.11.17]
* camk2a (118122060): calcium/calmodulin-dependent protein kinase type II subunit alpha isoform X1 [K04515; EC 2.7.11.17]
* celsr1a (118101473): cadherin EGF LAG seven-pass G-type receptor 1 [K04600]
* celsr2 (118104491): cadherin EGF LAG seven-pass G-type receptor 2 [K04601]
* celsr3 (118111144): cadherin EGF LAG seven-pass G-type receptor 3 [K04602]
* ror1 (118120769): inactive tyrosine-protein kinase transmembrane receptor ROR1 isoform X1 [K05122; EC 2.7.10.1]
* ror2 (118125563): tyrosine-protein kinase transmembrane receptor ROR2 [K05123; EC 2.7.10.1]
* ryk (118120901): tyrosine-protein kinase RYK isoform X1 [K05128; EC 2.7.10.1]
* 118099588: 1-phosphatidylinositol 4,5-bisphosphate phosphodiesterase beta-4 isoform X1 [K05858; EC 3.1.4.11]
* plcb1l (118099902): 1-phosphatidylinositol 4,5-bisphosphate phosphodiesterase beta-1 isoform X1 [K05858; EC 3.1.4.11]
* plcb3 (118102520): 1-phosphatidylinositol 4,5-bisphosphate phosphodiesterase beta-3 [K05858; EC 3.1.4.11]
* plcb2 (118116696): 1-phosphatidylinositol 4,5-bisphosphate phosphodiesterase beta-2 [K05858; EC 3.1.4.11]
* 118119037: 1-phosphatidylinositol 4,5-bisphosphate phosphodiesterase beta-1-like [K05858; EC 3.1.4.11]
* 118118945: calcineurin subunit B type 1 isoform X1 [K06268]
* ppp3r1b (118122573): calcineurin subunit B type 1b [K06268]
* rac2 (118124698): ras-related C3 botulinum toxin substrate 2 [K07860]
* 118100767: ras-related C3 botulinum toxin substrate 3 isoform X1 [K07861]
* rac3a (118123199): ras-related C3 botulinum toxin substrate 3a [K07861]
* gpc4 (118112739): glypican 4 [K08110]
* lgr6 (118110656): leucine-rich repeat-containing G protein-coupled receptor 6 [K08399]
* csnk1a1 (118112210): casein kinase I isoform X1 [K08957; EC 2.7.11.1]
* csnk1e (118100320): casein kinase I [K08960; EC 2.7.11.1]
* 118123498: casein kinase I [K08960; EC 2.7.11.1]
* 118101630: G1/S-specific cyclin-D2 [K10151]
* ccnd2a (118110057): G1/S-specific cyclin-D2a isoform X1 [K10151]
* ccndx (118123678): cyclin Dx [K10151]
* ccnd3 (118103957): G1/S-specific cyclin-D3 [K10152]
* bambia (118098894): BMP and activin membrane-bound inhibitor [K10162]
* sirt1 (118119243): LOW QUALITY PROTEIN: NAD-dependent protein deacetylase sirtuin-1 [K11411; EC 2.3.1.286]
* 118122046: E3 ubiquitin-protein ligase RNF43 isoform X1 [K15694; EC 2.3.2.27]
* znrf3 (118115364): E3 ubiquitin-protein ligase znrf3 isoform X1 [K16273; EC 2.3.2.27]
* sost (118100184): sclerostin [K16834]
* 118105503: nuclear factor of activated T-cells, cytoplasmic 2 [K17332]
* nfatc2a (118110914): nuclear factor of activated T-cells, cytoplasmic 2 isoform X1 [K17332]
* nfatc3b (118109638): nuclear factor of activated T-cells, cytoplasmic 3 [K17333]
* nfatc3a (118110108): nuclear factor of activated T-cells, cytoplasmic 3 isoform X1 [K17333]
* nfatc4 (118118435): nuclear factor of activated T-cells, cytoplasmic 4 isoform X1 [K17334]
* 118099269: rho-associated protein kinase 2 isoform X1 [K17388; EC 2.7.11.39]
* rock2a (118116262): rho-associated protein kinase 2 isoform X1 [K17388; EC 2.7.11.39]
* rspo1 (118113387): R-spondin 1 [K19471]
* invs (118113583): inversin [K19626]
* 118121712: protein kinase C beta type isoform X1 [K19662; EC 2.7.11.13]
* 118123258: protein kinase C beta type isoform X1 [K19662; EC 2.7.11.13]
* prkcg (118113177): protein kinase C alpha type [K19663; EC 2.7.11.13]
* notum2 (118121524): carboxylesterase notum2 [K19882; EC 3.1.1.98]
* notum1a (118122846): palmitoleoyl-protein carboxylesterase notum1a [K19882; EC 3.1.1.98]
* notum1b (118123531): inactive palmitoleoyl-protein carboxylesterase notum1b [K19882; EC 3.1.1.98]
* ankrd6b (118099159): ankyrin repeat domain-containing protein 6b isoform X1 [K21435]
* ankrd6a (118115971): ankyrin repeat domain-containing protein 6 isoform X1 [K21435]
* ccn4a (118124440): CCN family member 4 [K22471]
* rspo4 (118105011): R-spondin 2 [K23097]
* rspo2 (118113327): R-spondin 2 [K23097]
* 118099550: R-spondin 3 [K23098]
* rspo3 (118113276): R-spondin 3 [K23098]
* cby1 (118100334): protein chibby 1 [K23402]
* ctnnd2a (118098898): catenin delta-2 [K23491]
* ctnnd2b (118118270): catenin delta-2 [K23491]
* smad3a (118106013): mothers against decapentaplegic homolog 3a [K23605]
* smad3b (118109592): mothers against decapentaplegic homolog 3b [K23605]
* frzb (118120024): secreted frizzled-related protein 3 [K25481]
* ccdc88c (118116004): protein Daple [K25811]
* apcdd1l (118104488): protein APCDD1 [K25812]
* 118117334: protein APCDD1 [K25812]
